Organism: Methylomicrobium album BG8. Proteins placed by automatic annotation (unreviewed entries).

Sub-pathway: UDP-N-acetyl-alpha-D-glucosamine from N-acetyl-alpha-D-glucosamine 1-phosphate
Step 1 of 1: UDP-N-acetylglucosamine diphosphorylase (EC 2.7.7.23); glucosamine-1-phosphate N-acetyltransferase (EC 2.3.1.157). Genes: glmU (Metal_3767, H8GI99)
  N-acetyl-alpha-D-glucosamine 1-phosphate + UTP + H(+) = UDP-N-acetyl-alpha-D-glucosamine + diphosphate [RHEA:13509]
  alpha-D-glucosamine 1-phosphate + acetyl-CoA = N-acetyl-alpha-D-glucosamine 1-phosphate + CoA + H(+) [RHEA:13725]

Pathway: UDP-N-acetyl-alpha-D-glucosamine biosynthesis (nucleotide-sugar biosynthesis) in Methylomicrobium album BG8.
